MapMan bin: Protein translocation > endoplasmic reticulum > co-translational insertion system > SRP (signal recognition particle) complex > component SRP19
Species: Allium sativum
Database: MapMan bin assignment (PLAZA 5.0)
Identifier: 23.3.1.1.1
Parent bin: Protein translocation > endoplasmic reticulum > co-translational insertion system > SRP (signal recognition particle) complex

Genes assigned to this bin (10):
- Asa0G02537
- Asa0G03981
- Asa1G02975
- Asa2G04520
- Asa3G04969
- Asa5G01605
- Asa6G04336
- Asa7G04166
- Asa8G03630
- Asa8G05750
